Other glycan degradation - Clostridium chauvoei
KEGG pathway cchv00511
Organism: Clostridium chauvoei (Prokaryotes > Bacteria > Clostridia > Clostridium)
Genes are placed on KEGG's reference pathway by orthology. The organism may not use every step.
Class: Metabolism > Glycan biosynthesis and metabolism

Genes:
- BTM20_05845: hypothetical protein [K01186; EC 3.2.1.18]
- BTM20_11375: hypothetical protein [K01190; EC 3.2.1.23]
- BTM20_11505: hypothetical protein [K01190; EC 3.2.1.23]
- BTM20_08300: beta-D-galactosidase [K01190; EC 3.2.1.23]
- BTM20_11510: hypothetical protein [K12373; EC 3.2.1.52]
- BTM20_02680: alpha-mannosidase [K01191; EC 3.2.1.24]
- BTM20_11560: calcium:sodium exchange protein [K01206; EC 3.2.1.51]
- BTM20_02185: hypothetical protein [K01206; EC 3.2.1.51]
- BTM20_07220: hypothetical protein [K15923; EC 3.2.1.51]
